One subsystem of EMBL GEMs Desulforhopalus singaporensis DSM 12130, a genome-scale metabolic model of Desulforhopalus singaporensis DSM 12130: 122 reactions and 49 genes.
The model file names no subsystems; reactions are grouped by the subsystem or pathway that their identifiers have in BiGG, VMH, KEGG or MetaCyc, so a group may be only a fragment of its pathway.

reaction | equation | compartment | EC | gene rule | PMID
3-oxoacyl-[acyl-carrier-protein] reductase (n-C4:0) | Acetoacetyl-ACP + H+ + NADPH <=> (3R)-3-Hydroxyacyl-[acyl-carrier protein] + NADP+ | cytosol | 1.1.1.100 | WP_092218578.1 or WP_092220610.1 or WP_092221935.1 or WP_092224132.1 or WP_092226267.1 | -
3-hydroxyacyl-[acyl-carrier-protein] dehydratase (n-C4:0) | (3R)-3-Hydroxyacyl-[acyl-carrier protein] => But-2-enoyl-[acyl-carrier protein] + H2O | cytosol | 4.2.1.58 | WP_092221472.1 or WP_092221937.1 | -
Enoyl-[acyl-carrier-protein] reductase (NADH) (n-C4:0) | But-2-enoyl-[acyl-carrier protein] + H+ + NADH => Butyryl-ACP (n-C4:0ACP) + NAD+ | cytosol | 2.3.1.- | WP_092219595.1 | -
3-oxoacyl-[acyl-carrier-protein] synthase (n-C6:0) | Butyryl-ACP (n-C4:0ACP) + H+ + Malonyl-[acyl-carrier protein] => 3-Oxohexanoyl-[acyl-carrier protein] + Acyl carrier protein + CO2 | cytosol | 2.3.1.86 | WP_092220602.1 or WP_092220614.1 or WP_092224128.1 or WP_092224142.1 or WP_092224213.1 or WP_092224294.1 | -
3-oxoacyl-[acyl-carrier-protein] reductase (n-C6:0) | 3-Oxohexanoyl-[acyl-carrier protein] + H+ + NADPH <=> (R)-3-Hydroxyhexanoyl-[acyl-carrier protein] + NADP+ | cytosol | 2.3.1.86 | WP_092218578.1 or WP_092220610.1 or WP_092221935.1 or WP_092224132.1 or WP_092226267.1 | -
3-hydroxyacyl-[acyl-carrier-protein] dehydratase (n-C6:0) | (R)-3-Hydroxyhexanoyl-[acyl-carrier protein] => H2O + Trans-Hex-2-enoyl-[acyl-carrier protein] | cytosol | 4.2.1.59 | WP_092221472.1 or WP_092221937.1 | -
Enoyl-[acyl-carrier-protein] reductase (NADH) (n-C6:0) | H+ + NADH + Trans-Hex-2-enoyl-[acyl-carrier protein] => Hexanoyl-ACP (n-C6:0ACP) + NAD+ | cytosol | 2.3.1.- | WP_092219595.1 | -
3-oxoacyl-[acyl-carrier-protein] synthase (n-C8:0) | H+ + Hexanoyl-ACP (n-C6:0ACP) + Malonyl-[acyl-carrier protein] => 3-Oxooctanoyl-[acyl-carrier protein] + Acyl carrier protein + CO2 | cytosol | 2.3.1.86 | WP_092220602.1 or WP_092220614.1 or WP_092224128.1 or WP_092224142.1 or WP_092224213.1 or WP_092224294.1 | -
3-oxoacyl-[acyl-carrier-protein] reductase (n-C8:0) | 3-Oxooctanoyl-[acyl-carrier protein] + H+ + NADPH <=> (R)-3-Hydroxyoctanoyl-[acyl-carrier protein] + NADP+ | cytosol | 2.3.1.86 | WP_092218578.1 or WP_092220610.1 or WP_092221935.1 or WP_092224132.1 or WP_092226267.1 | -
3-hydroxyacyl-[acyl-carrier-protein] dehydratase (n-C8:0) | (R)-3-Hydroxyoctanoyl-[acyl-carrier protein] => H2O + Trans-Oct-2-enoyl-[acyl-carrier protein] | cytosol | 4.2.1.59 | WP_092221472.1 or WP_092221937.1 | -
Enoyl-[acyl-carrier-protein] reductase (NADH) (n-C8:0) | H+ + NADH + Trans-Oct-2-enoyl-[acyl-carrier protein] => NAD+ + Octanoyl-ACP (n-C8:0ACP) | cytosol | 2.3.1.- | WP_092219595.1 | -
3-oxoacyl-[acyl-carrier-protein] synthase (n-C10:0) | H+ + Malonyl-[acyl-carrier protein] + Octanoyl-ACP (n-C8:0ACP) => 3-Oxodecanoyl-[acyl-carrier protein] + Acyl carrier protein + CO2 | cytosol | 2.3.1.86 | WP_092220602.1 or WP_092220614.1 or WP_092224128.1 or WP_092224142.1 or WP_092224213.1 or WP_092224294.1 | -
3-oxoacyl-[acyl-carrier-protein] reductase (n-C10:0) | 3-Oxodecanoyl-[acyl-carrier protein] + H+ + NADPH <=> (R)-3-Hydroxydecanoyl-[acyl-carrier protein] + NADP+ | cytosol | 2.3.1.86 | WP_092218578.1 or WP_092220610.1 or WP_092221935.1 or WP_092224132.1 or WP_092226267.1 | -
3-hydroxyacyl-[acyl-carrier-protein] dehydratase (n-C10:0) | (R)-3-Hydroxydecanoyl-[acyl-carrier protein] => H2O + Trans-Dec-2-enoyl-[acyl-carrier protein] | cytosol | 4.2.1.59 | WP_092221472.1 or WP_092221937.1 | -
Enoyl-[acyl-carrier-protein] reductase (NADH) (n-C10:0) | H+ + NADH + Trans-Dec-2-enoyl-[acyl-carrier protein] => Decanoyl-ACP (n-C10:0ACP) + NAD+ | cytosol | 2.3.1.- | WP_092219595.1 | -
3-oxoacyl-[acyl-carrier-protein] synthase (n-C12:0) | Decanoyl-ACP (n-C10:0ACP) + H+ + Malonyl-[acyl-carrier protein] => 3-Oxododecanoyl-[acyl-carrier protein] + Acyl carrier protein + CO2 | cytosol | 2.3.1.86 | WP_092220602.1 or WP_092220614.1 or WP_092224128.1 or WP_092224142.1 or WP_092224213.1 or WP_092224294.1 | -
3-oxoacyl-[acyl-carrier-protein] reductase (n-C12:0) | 3-Oxododecanoyl-[acyl-carrier protein] + H+ + NADPH <=> (R)-3-Hydroxydodecanoyl-[acyl-carrier protein] + NADP+ | cytosol | 2.3.1.86 | WP_092218578.1 or WP_092220610.1 or WP_092221935.1 or WP_092224132.1 or WP_092226267.1 | -
3-hydroxyacyl-[acyl-carrier-protein] dehydratase (n-C12:0) | (R)-3-Hydroxydodecanoyl-[acyl-carrier protein] => H2O + Trans-Dodec-2-enoyl-[acyl-carrier protein] | cytosol | 4.2.1.59 | WP_092221472.1 or WP_092221937.1 | -
Enoyl-[acyl-carrier-protein] reductase (NADH) (n-C12:0) | H+ + NADH + Trans-Dodec-2-enoyl-[acyl-carrier protein] => Dodecanoyl-ACP (n-C12:0ACP) + NAD+ | cytosol | 2.3.1.- | WP_092219595.1 | -
3-oxoacyl-[acyl-carrier-protein] synthase (n-C14:0) | Dodecanoyl-ACP (n-C12:0ACP) + H+ + Malonyl-[acyl-carrier protein] => 3-Oxotetradecanoyl-[acyl-carrier protein] + Acyl carrier protein + CO2 | cytosol | 2.3.1.86 | WP_092220602.1 or WP_092220614.1 or WP_092224128.1 or WP_092224142.1 or WP_092224213.1 or WP_092224294.1 | -
3-oxoacyl-[acyl-carrier-protein] reductase (n-C14:0) | 3-Oxotetradecanoyl-[acyl-carrier protein] + H+ + NADPH <=> (R)-3-Hydroxytetradecanoyl-[acyl-carrier protein] + NADP+ | cytosol | 2.3.1.86 | WP_092218578.1 or WP_092220610.1 or WP_092221935.1 or WP_092224132.1 or WP_092226267.1 | -
3-hydroxyacyl-[acyl-carrier-protein] dehydratase (n-C14:0) | (R)-3-Hydroxytetradecanoyl-[acyl-carrier protein] => H2O + Trans-Tetradec-2-enoyl-[acyl-carrier protein] | cytosol | 4.2.1.59 | WP_092221472.1 or WP_092221937.1 | -
Enoyl-[acyl-carrier-protein] reductase (NADH) (n-C14:0) | H+ + NADH + Trans-Tetradec-2-enoyl-[acyl-carrier protein] => Myristoyl-ACP (n-C14:0ACP) + NAD+ | cytosol | 2.3.1.- | WP_092219595.1 | -
3-oxoacyl-[acyl-carrier-protein] synthase (n-C16:0) | H+ + Malonyl-[acyl-carrier protein] + Myristoyl-ACP (n-C14:0ACP) => 3-Oxohexadecanoyl-[acyl-carrier protein] + Acyl carrier protein + CO2 | cytosol | 2.3.1.86 | WP_092220602.1 or WP_092220614.1 or WP_092224128.1 or WP_092224142.1 or WP_092224213.1 or WP_092224294.1 | -
3-oxoacyl-[acyl-carrier-protein] reductase (n-C16:0) | 3-Oxohexadecanoyl-[acyl-carrier protein] + H+ + NADPH <=> R-3-hydroxypalmitoyl-[acyl-carrier protein] + NADP+ | cytosol | 2.3.1.86 | WP_092218578.1 or WP_092220610.1 or WP_092221935.1 or WP_092224132.1 or WP_092226267.1 | -
3-hydroxyacyl-[acyl-carrier-protein] dehydratase (n-C16:0) | R-3-hydroxypalmitoyl-[acyl-carrier protein] => H2O + Trans-Hexadec-2-enoyl-[acyl-carrier protein] | cytosol | 4.2.1.59 | WP_092221472.1 or WP_092221937.1 | -
Enoyl-[acyl-carrier-protein] reductase (NADH) (n-C16:0) | H+ + NADH + Trans-Hexadec-2-enoyl-[acyl-carrier protein] => NAD+ + Palmitoyl-ACP (n-C16:0ACP) | cytosol | 1.3.1.9 | WP_092219595.1 | -
3-oxoacyl-[acyl-carrier-protein] synthase (n-C18:0) | H+ + Malonyl-[acyl-carrier protein] + Palmitoyl-ACP (n-C16:0ACP) => 3-Oxooctadecanoyl-[acyl-carrier protein] + Acyl carrier protein + CO2 | cytosol | 2.3.1.41 | WP_092220602.1 or WP_092220614.1 or WP_092224128.1 or WP_092224142.1 or WP_092224213.1 or WP_092224294.1 | -
3-oxoacyl-[acyl-carrier-protein] reductase (n-C18:0) | 3-Oxooctadecanoyl-[acyl-carrier protein] + H+ + NADPH <=> (R)-3-Hydroxyoctadecanoyl-[acyl-carrier protein] + NADP+ | cytosol | 1.1.1.100 | WP_092218578.1 or WP_092220610.1 or WP_092221935.1 or WP_092224132.1 or WP_092226267.1 | -
3-hydroxyacyl-[acyl-carrier-protein] dehydratase (n-C18:0) | (R)-3-Hydroxyoctadecanoyl-[acyl-carrier protein] => H2O + Trans-octadec-2-enoyl-[acyl-carrier protein] | cytosol | 4.2.1.61 | WP_092221472.1 or WP_092221937.1 | -
Enoyl-[acyl-carrier-protein] reductase (NADH) (n-C18:0) | H+ + NADH + Trans-octadec-2-enoyl-[acyl-carrier protein] => NAD+ + Octadecanoyl-ACP (n-C18:0ACP) | cytosol | 1.3.1.9 | WP_092219595.1 | -
Enoyl-[acyl-carrier-protein] reductase (NADPH) (n-C18:0) | H+ + NADPH + Trans-octadec-2-enoyl-[acyl-carrier protein] => NADP+ + Octadecanoyl-ACP (n-C18:0ACP) | cytosol | 1.3.1.10 | WP_092219595.1 | -
Acyl-[acyl-carrier-protein] synthetase (n-C14:0) | Acyl carrier protein + ATP + Tetradecanoate (n-C14:0) => AMP + Myristoyl-ACP (n-C14:0ACP) + Diphosphate | cytosol | 6.2.1.20 | WP_092219573.1 or WP_092222127.1 or (WP_092219573.1 and WP_092220612.1) | -
Acyl-[acyl-carrier-protein] synthetase  (n-C14:1) | Acyl carrier protein + ATP + Tetradecenoate (n-C14:1) => AMP + Diphosphate + Cis-tetradec-7-enoyl-[acyl-carrier protein] (n-C14:1) | cytosol | 6.2.1.20 | WP_092219573.1 or WP_092222127.1 or (WP_092219573.1 and WP_092220612.1) | -
3-oxoacyl-[acyl-carrier-protein] synthase (n-C16:1) | H+ + Malonyl-[acyl-carrier protein] + Cis-tetradec-7-enoyl-[acyl-carrier protein] (n-C14:1) => 3-oxo-cis-palm-9-eoyl-[acyl-carrier protein] + Acyl carrier protein + CO2 | cytosol | 2.3.1.41 | WP_092220602.1 or WP_092220614.1 or WP_092224128.1 or WP_092224142.1 or WP_092224213.1 | -
3-oxoacyl-[acyl-carrier-protein] reductase (n-C16:1) | 3-oxo-cis-palm-9-eoyl-[acyl-carrier protein] + H+ + NADPH => (R)-3-hydroxy-cis-palm-9-eoyl-[acyl-carrier protein] + NADP+ | cytosol | 1.1.1.100 | WP_092218578.1 or WP_092220610.1 or WP_092221935.1 or WP_092224132.1 or WP_092226267.1 | -
3-hydroxyacyl-[acyl-carrier-protein] dehydratase (n-C16:1) | (R)-3-hydroxy-cis-palm-9-eoyl-[acyl-carrier protein] => H2O + Trans-3-cis-9-palmitoleoyl-[acyl-carrier protein] | cytosol | 4.2.1.61 | WP_092221472.1 or WP_092221937.1 | -
Enoyl-[acyl-carrier-protein] reductase (NADH) (n-C16:1) | H+ + NADH + Trans-3-cis-9-palmitoleoyl-[acyl-carrier protein] => Cis-hexadec-9-enoyl-[acyl-carrier protein] (n-C16:1) + NAD+ | cytosol | 1.3.1.9 | WP_092219595.1 | -
3-oxoacyl-[acyl-carrier-protein] synthase (n-C18:1) | H+ + Cis-hexadec-9-enoyl-[acyl-carrier protein] (n-C16:1) + Malonyl-[acyl-carrier protein] => 3-oxo-cis-vacc-11-enoyl-[acyl-carrier protein] + Acyl carrier protein + CO2 | cytosol | 2.3.1.179 | WP_092220602.1 or WP_092220614.1 or WP_092224128.1 or WP_092224142.1 or WP_092224213.1 or WP_092224294.1 | -
3-oxoacyl-[acyl-carrier-protein] reductase (n-C18:1) | 3-oxo-cis-vacc-11-enoyl-[acyl-carrier protein] + H+ + NADPH => (R)-3-hydroxy-cis-vacc-11-enoyl-[acyl-carrier protein] + NADP+ | cytosol | 1.1.1.100 | WP_092218578.1 or WP_092220610.1 or WP_092221935.1 or WP_092224132.1 or WP_092226267.1 | -
3-hydroxyacyl-[acyl-carrier-protein] dehydratase (n-C18:1) | (R)-3-hydroxy-cis-vacc-11-enoyl-[acyl-carrier protein] => H2O + Trans-3-cis-11-vacceoyl-[acyl-carrier protein] | cytosol | 4.2.1.61 | WP_092221472.1 or WP_092221937.1 | -
Enoyl-[acyl-carrier-protein] reductase (NADH) (n-C18:1) | H+ + NADH + Trans-3-cis-11-vacceoyl-[acyl-carrier protein] => NAD+ + Cis-octadec-11-enoyl-[acyl-carrier protein] (n-C18:1) | cytosol | 1.3.1.9 | WP_092219595.1 | -
Enoyl-[acyl-carrier-protein] reductase (NADPH) (n-C18:1) | H+ + NADPH + Trans-3-cis-11-vacceoyl-[acyl-carrier protein] => NADP+ + Cis-octadec-11-enoyl-[acyl-carrier protein] (n-C18:1) | cytosol | 1.3.1.10 | WP_092219595.1 | -
Acyl-[acyl-carrier-protein] synthetase  (n-C16:0) | Acyl carrier protein + ATP + Hexadecanoate (n-C16:0) => AMP + Palmitoyl-ACP (n-C16:0ACP) + Diphosphate | cytosol | 6.2.1.20 | WP_092219573.1 or WP_092222127.1 or (WP_092219573.1 and WP_092220612.1) | -
Acyl-[acyl-carrier-protein] synthetase  (n-C16:1) | Acyl carrier protein + ATP + Hexadecenoate (n-C16:1) => AMP + Cis-hexadec-9-enoyl-[acyl-carrier protein] (n-C16:1) + Diphosphate | cytosol | - | WP_092219573.1 or WP_092222127.1 or (WP_092219573.1 and WP_092220612.1) | -
Acyl-[acyl-carrier-protein] synthetase  (n-C18:1) | Acyl carrier protein + ATP + Octadecenoate (n-C18:1) => AMP + Cis-octadec-11-enoyl-[acyl-carrier protein] (n-C18:1) + Diphosphate | cytosol | - | WP_092219573.1 or WP_092222127.1 or (WP_092219573.1 and WP_092220612.1) | -
Acyl-[acyl-carrier-protein] synthetase  (n-C18:0) | Acyl carrier protein + ATP + Octadecanoate (n-C18:0) => AMP + Octadecanoyl-ACP (n-C18:0ACP) + Diphosphate | cytosol | 6.2.1.20 | WP_092222127.1 or (WP_092219573.1 and WP_092220612.1) | -
Acyl-[acyl-carrier-protein] synthetase  (n-C12:0) | Acyl carrier protein + ATP + Dodecanoate (n-C12:0) => AMP + Dodecanoyl-ACP (n-C12:0ACP) + Diphosphate | cytosol | 6.2.1. | WP_092222127.1 or (WP_092219573.1 and WP_092220612.1) | -
Acyl-[acyl-carrier-protein] synthetase  (n-C10:0) | Acyl carrier protein + ATP + Decanoate (n-C10:0) => AMP + Decanoyl-ACP (n-C10:0ACP) + Diphosphate | cytosol | 6.2.1.20 | WP_092222127.1 or (WP_092219573.1 and WP_092220612.1) | -
Acyl-[acyl-carrier-protein] synthetase  (n-C8:0) | Acyl carrier protein + ATP + Octanoate (n-C8:0) => AMP + Octanoyl-ACP (n-C8:0ACP) + Diphosphate | cytosol | 6.2.1. | WP_092222127.1 or (WP_092219573.1 and WP_092220612.1) | -
Enoyl-[acyl-carrier-protein] reductase (NADPH) (n-C16:1) | H+ + NADPH + Trans-3-cis-9-palmitoleoyl-[acyl-carrier protein] => Cis-hexadec-9-enoyl-[acyl-carrier protein] (n-C16:1) + NADP+ | cytosol | 1.3.1.10 | WP_092219595.1 | -
Enoyl-[acyl-carrier-protein] reductase (NADPH) (n-C16:0) | H+ + NADPH + Trans-Hexadec-2-enoyl-[acyl-carrier protein] => NADP+ + Palmitoyl-ACP (n-C16:0ACP) | cytosol | 1.3.1.10 | WP_092219595.1 | -
Enoyl-[acyl-carrier-protein] reductase (NADPH) (n-C14:0) | H+ + NADPH + Trans-Tetradec-2-enoyl-[acyl-carrier protein] => Myristoyl-ACP (n-C14:0ACP) + NADP+ | cytosol | 2.3.1.86 | WP_092219595.1 | -
Enoyl-[acyl-carrier-protein] reductase (NADPH) (n-C12:0) | H+ + NADPH + Trans-Dodec-2-enoyl-[acyl-carrier protein] => Dodecanoyl-ACP (n-C12:0ACP) + NADP+ | cytosol | 2.3.1.86 | WP_092219595.1 | -
Enoyl-[acyl-carrier-protein] reductase (NADPH) (n-C10:0) | H+ + NADPH + Trans-Dec-2-enoyl-[acyl-carrier protein] => Decanoyl-ACP (n-C10:0ACP) + NADP+ | cytosol | 2.3.1.86 | WP_092219595.1 | -
Trans-2-decenoyl-ACP isomerase | Trans-Dec-2-enoyl-[acyl-carrier protein] <=> Cis-dec-3-enoyl-[acyl-carrier protein] (n-C10:1) | cytosol | - | WP_092221472.1 | -
3-oxoacyl-[acyl-carrier-protein] synthase (n-C12:1) | Cis-dec-3-enoyl-[acyl-carrier protein] (n-C10:1) + H+ + Malonyl-[acyl-carrier protein] => 3-oxo-cis-dodec-5-enoyl-[acyl-carrier protein] + Acyl carrier protein + CO2 | cytosol | 2.3.1.41 | WP_092220602.1 or WP_092220614.1 or WP_092224128.1 or WP_092224142.1 or WP_092224213.1 | -
3-oxoacyl-[acyl-carrier-protein] reductase (n-C12:1) | 3-oxo-cis-dodec-5-enoyl-[acyl-carrier protein] + H+ + NADPH => (R)-3-hydroxy-cis-dodec-5-enoyl-[acyl-carrier protein] + NADP+ | cytosol | 1.1.1.100 | WP_092218578.1 or WP_092220610.1 or WP_092221935.1 or WP_092224132.1 or WP_092226267.1 | -
3-hydroxyacyl-[acyl-carrier-protein] dehydratase (n-C12:1) | (R)-3-hydroxy-cis-dodec-5-enoyl-[acyl-carrier protein] => H2O + Trans-3-cis-5-dodecenoyl-[acyl-carrier protein] | cytosol | 4.2.1.61 | WP_092221472.1 or WP_092221937.1 | -
Enoyl-[acyl-carrier-protein] reductase (NADH) (n-C12:1) | H+ + NADH + Trans-3-cis-5-dodecenoyl-[acyl-carrier protein] => Cis-dodec-5-enoyl-[acyl-carrier protein] (n-C12:1) + NAD+ | cytosol | 1.3.1.9 | WP_092219595.1 | -
3-oxoacyl-[acyl-carrier-protein] synthase (n-C14:1) | Cis-dodec-5-enoyl-[acyl-carrier protein] (n-C12:1) + H+ + Malonyl-[acyl-carrier protein] => 3-oxo-cis-myristol-7-eoyl-[acyl-carrier protein] + Acyl carrier protein + CO2 | cytosol | 2.3.1.41 | WP_092220602.1 or WP_092220614.1 or WP_092224128.1 or WP_092224142.1 or WP_092224213.1 | -
3-oxoacyl-[acyl-carrier-protein] reductase (n-C14:1) | 3-oxo-cis-myristol-7-eoyl-[acyl-carrier protein] + H+ + NADPH => (R)-3-hydroxy-cis-myristol-7-eoyl-[acyl-carrier protein] + NADP+ | cytosol | 1.1.1.100 | WP_092218578.1 or WP_092220610.1 or WP_092221935.1 or WP_092224132.1 or WP_092226267.1 | -
3-hydroxyacyl-[acyl-carrier-protein] dehydratase (n-C14:1) | (R)-3-hydroxy-cis-myristol-7-eoyl-[acyl-carrier protein] => H2O + Trans-3-cis-7-myristoleoyl-[acyl-carrier protein] | cytosol | 4.2.1.61 | WP_092221472.1 or WP_092221937.1 | -
Enoyl-[acyl-carrier-protein] reductase (NADH) (n-C14:1) | H+ + NADH + Trans-3-cis-7-myristoleoyl-[acyl-carrier protein] => NAD+ + Cis-tetradec-7-enoyl-[acyl-carrier protein] (n-C14:1) | cytosol | 1.3.1.9 | WP_092219595.1 | -
Enoyl-[acyl-carrier-protein] reductase (NADPH) (n-C14:1) | H+ + NADPH + Trans-3-cis-7-myristoleoyl-[acyl-carrier protein] => NADP+ + Cis-tetradec-7-enoyl-[acyl-carrier protein] (n-C14:1) | cytosol | 1.3.1.10 | WP_092219595.1 | -
Enoyl-[acyl-carrier-protein] reductase (NADPH) (n-C12:1) | H+ + NADPH + Trans-3-cis-5-dodecenoyl-[acyl-carrier protein] => Cis-dodec-5-enoyl-[acyl-carrier protein] (n-C12:1) + NADP+ | cytosol | 1.3.1.10 | WP_092219595.1 | -
Enoyl-[acyl-carrier-protein] reductase (NADPH) (n-C8:0) | H+ + NADPH + Trans-Oct-2-enoyl-[acyl-carrier protein] => NADP+ + Octanoyl-ACP (n-C8:0ACP) | cytosol | 2.3.1.86 | WP_092219595.1 | -
Enoyl-[acyl-carrier-protein] reductase (NADPH) (n-C6:0) | H+ + NADPH + Trans-Hex-2-enoyl-[acyl-carrier protein] => Hexanoyl-ACP (n-C6:0ACP) + NADP+ | cytosol | 2.3.1.86 | WP_092219595.1 | -
Enoyl-[acyl-carrier-protein] reductase (NADPH) (n-C4:0) | But-2-enoyl-[acyl-carrier protein] + H+ + NADPH => Butyryl-ACP (n-C4:0ACP) + NADP+ | cytosol | 2.3.1.86 | WP_092219595.1 | -
D-alanine-D-alanine ligase (reversible) | 2 D-Alanine + ATP <=> ADP + D-Alanyl-D-alanine + H+ + Phosphate | cytosol | 6.3.2.4 | WP_092220366.1 | -
UDP-N-acetylmuramoyl-L-alanyl-D-glutamyl-meso-2,6-diaminopimeloyl-D-alanyl-D-alanine synthetase | D-Alanyl-D-alanine + ATP + UDP-N-acetylmuramoyl-L-alanyl-D-gamma-glutamyl-meso-2,6-diaminopimelate => ADP + H+ + Phosphate + UDP-N-acetylmuramoyl-L-alanyl-D-glutamyl-meso-2,6-diaminopimeloyl-D-alanyl-D-alanine | cytosol | 6.3.2.10 | - | -
Phospho-N-acetylmuramoyl-pentapeptide-transferase (meso-2,6-diaminopimelate) | Undecaprenyl phosphate + UDP-N-acetylmuramoyl-L-alanyl-D-glutamyl-meso-2,6-diaminopimeloyl-D-alanyl-D-alanine => Undecaprenyl-diphospho-N-acetylmuramoyl-L-alanyl-D-glutamyl-meso-2,6-diaminopimeloyl-D-alanyl-D-alanine + UMP | cytosol | 2.7.8.13 | WP_092225357.1 | -
UDP-N-acetylglucosamine-N-acetylmuramyl-(pentapeptide)pyrophosphoryl-undecaprenol N-acetylglucosamine transferase | UDP-N-acetyl-D-glucosamine + Undecaprenyl-diphospho-N-acetylmuramoyl-L-alanyl-D-glutamyl-meso-2,6-diaminopimeloyl-D-alanyl-D-alanine => H+ + Undecaprenyl-diphospho-N-acetylmuramoyl-(N-acetylglucosamine)-L-ala-D-glu-meso-2,6-diaminopimeloyl-D-ala-D-ala + UDP | cytosol | 2.4.1.227 | WP_092225353.1 | -
Fatty-acid-CoA ligase (decanoate transport via vectoral Co-A coupling) | ATP [cytosol] + CoA [cytosol] + Decanoate (n-C10:0) [periplasm] + H+ [periplasm] => AMP [cytosol] + Decanoyl-CoA (n-C10:0CoA) [cytosol] + H+ [cytosol] + Diphosphate [cytosol] | several | - | WP_092219896.1 or WP_092220345.1 or WP_092221431.1 or WP_092224810.1 or WP_092225735.1 | -
Fatty-acid-CoA thioesterase (decanoate) | Decanoyl-CoA (n-C10:0CoA) + H2O => CoA + Decanoate (n-C10:0) + H+ | cytosol | 3.1.2.2 | - | -
Fatty-acid-CoA ligase (dodecanoate transport via vectoral Co-A coupling) | ATP [cytosol] + CoA [cytosol] + Dodecanoate (n-C12:0) [periplasm] + H+ [periplasm] => AMP [cytosol] + Dodecanoyl-CoA (n-C12:0CoA) [cytosol] + H+ [cytosol] + Diphosphate [cytosol] | several | - | WP_092219896.1 or WP_092220345.1 or WP_092221431.1 or WP_092224810.1 or WP_092225735.1 | -
Fatty-acid-CoA ligase (tetradecanoate transport via vectoral Co-A coupling) | ATP [cytosol] + CoA [cytosol] + H+ [periplasm] + Tetradecanoate (n-C14:0) [periplasm] => AMP [cytosol] + H+ [cytosol] + Diphosphate [cytosol] + Tetradecanoyl-CoA (n-C14:0CoA) [cytosol] | several | - | WP_092219896.1 or WP_092220345.1 or WP_092221431.1 or WP_092224810.1 or WP_092225735.1 | -
Fatty-acid-CoA thioesterase (tetradecanoate) | H2O + Tetradecanoyl-CoA (n-C14:0CoA) => CoA + H+ + Tetradecanoate (n-C14:0) | cytosol | 3.1.2.2 | WP_092220074.1 | -
Fatty-acid-CoA ligase (tetradecenoate transport via vectoral Co-A coupling) | ATP [cytosol] + CoA [cytosol] + H+ [periplasm] + Tetradecenoate (n-C14:1) [periplasm] => AMP [cytosol] + H+ [cytosol] + Diphosphate [cytosol] + Tetradecenoyl-CoA (n-C14:1CoA) [cytosol] | several | - | WP_092219896.1 or WP_092220345.1 or WP_092221431.1 or WP_092224810.1 or WP_092225735.1 | -
Fatty-acid-CoA ligase (hexadecanoate transport via vectoral Co-A coupling) | ATP [cytosol] + CoA [cytosol] + H+ [periplasm] + Hexadecanoate (n-C16:0) [periplasm] => AMP [cytosol] + H+ [cytosol] + Palmitoyl-CoA (n-C16:0CoA) [cytosol] + Diphosphate [cytosol] | several | - | WP_092219896.1 or WP_092220345.1 or WP_092221431.1 or WP_092224810.1 or WP_092225735.1 | -
Fatty-acid-CoA thioesterase (hexadecanoate) | H2O + Palmitoyl-CoA (n-C16:0CoA) => CoA + H+ + Hexadecanoate (n-C16:0) | cytosol | 3.1.2.22 | WP_092220074.1 | -
Fatty-acid-CoA ligase (hexadecenoate transport via vectoral Co-A coupling) | ATP [cytosol] + CoA [cytosol] + H+ [periplasm] + Hexadecenoate (n-C16:1) [periplasm] => AMP [cytosol] + H+ [cytosol] + Hexadecenoyl-CoA (n-C16:1CoA) [cytosol] + Diphosphate [cytosol] | several | - | WP_092219896.1 or WP_092220345.1 or WP_092221431.1 or WP_092224810.1 or WP_092225735.1 | -
Fatty-acid-CoA thioesterase (hexadecenoate) | H2O + Hexadecenoyl-CoA (n-C16:1CoA) => CoA + H+ + Hexadecenoate (n-C16:1) | cytosol | - | WP_092220074.1 | -
Fatty-acid-CoA ligase (octadecanoate transport via vectoral Co-A coupling) | ATP [cytosol] + CoA [cytosol] + H+ [periplasm] + Octadecanoate (n-C18:0) [periplasm] => AMP [cytosol] + H+ [cytosol] + Diphosphate [cytosol] + Stearoyl-CoA (n-C18:0CoA) [cytosol] | several | - | WP_092219896.1 or WP_092220345.1 or WP_092221431.1 or WP_092224810.1 or WP_092225735.1 | -
Fatty-acid-CoA ligase (octadecenoate transport via vectoral Co-A coupling) | ATP [cytosol] + CoA [cytosol] + H+ [periplasm] + Octadecenoate (n-C18:1) [periplasm] => AMP [cytosol] + H+ [cytosol] + Octadecenoyl-CoA (n-C18:1CoA) [cytosol] + Diphosphate [cytosol] | several | - | WP_092219896.1 or WP_092220345.1 or WP_092221431.1 or WP_092224810.1 or WP_092225735.1 | -
Fatty-acid-CoA ligase (hexanoate transport via vectoral Co-A coupling) | ATP [cytosol] + CoA [cytosol] + H+ [periplasm] + Hexanoate (n-C6:0) [periplasm] => AMP [cytosol] + H+ [cytosol] + Hexanoyl-CoA (n-C6:0CoA) [cytosol] + Diphosphate [cytosol] | several | - | WP_092219896.1 or WP_092220345.1 or WP_092221431.1 or WP_092224810.1 or WP_092225735.1 | -
Fatty-acid-CoA ligase (octanoate transport via vectoral Co-A coupling) | ATP [cytosol] + CoA [cytosol] + H+ [periplasm] + Octanoate (n-C8:0) [periplasm] => AMP [cytosol] + H+ [cytosol] + Octanoyl-CoA (n-C8:0CoA) [cytosol] + Diphosphate [cytosol] | several | - | WP_092219896.1 or WP_092220345.1 or WP_092221431.1 or WP_092224810.1 or WP_092225735.1 | -
Fatty-acid-CoA thioesterase (octanoate) | H2O + Octanoyl-CoA (n-C8:0CoA) => CoA + H+ + Octanoate (n-C8:0) | cytosol | - | - | -
Glucosamine-1-phosphate N-acetyltransferase | Acetyl-CoA + D-Glucosamine 1-phosphate => N-Acetyl-D-glucosamine 1-phosphate + CoA + H+ | cytosol | 2.3.1.157 | WP_092220434.1 or WP_092221380.1 | -
UDP-N-acetylglucosamine diphosphorylase | N-Acetyl-D-glucosamine 1-phosphate + H+ + UTP => Diphosphate + UDP-N-acetyl-D-glucosamine | cytosol | 2.7.7.23 | WP_092220434.1 or WP_092221380.1 | -
UDP-N-acetylglucosamine 1-carboxyvinyltransferase | Phosphoenolpyruvate + UDP-N-acetyl-D-glucosamine => Phosphate + UDP-N-acetyl-3-O-(1-carboxyvinyl)-D-glucosamine | cytosol | 2.5.1.7 | WP_092220735.1 | -
UDP-N-acetylenolpyruvoylglucosamine reductase | H+ + NADPH + UDP-N-acetyl-3-O-(1-carboxyvinyl)-D-glucosamine => NADP+ + UDP-N-acetylmuramate | cytosol | 1.3.1.98 | WP_092225349.1 | -
UDP-N-acetylmuramoyl-L-alanine synthetase | L-Alanine + ATP + UDP-N-acetylmuramate => ADP + H+ + Phosphate + UDP-N-acetylmuramoyl-L-alanine | cytosol | 6.3.2.8 | WP_092225351.1 | -
UDP-N-acetylmuramoyl-L-alanyl-D-glutamate synthetase | ATP + D-Glutamate + UDP-N-acetylmuramoyl-L-alanine => ADP + H+ + Phosphate + UDP-N-acetylmuramoyl-L-alanyl-D-glutamate | cytosol | 6.3.2.9 | WP_092225355.1 | -
UDP-N-acetylmuramoyl-L-alanyl-D-glutamyl-meso-2,6-diaminopimelate synthetase | Meso-2,6-Diaminoheptanedioate + ATP + UDP-N-acetylmuramoyl-L-alanyl-D-glutamate => ADP + H+ + Phosphate + UDP-N-acetylmuramoyl-L-alanyl-D-gamma-glutamyl-meso-2,6-diaminopimelate | cytosol | 6.3.2.13 | WP_092225359.1 | -
Alpha-D-glucose cytidylyltransferase | CTP + D-Glucose 1-phosphate + H+ <=> Diphosphate + CDP-glucose | cytosol | 2.7.7.33 | - | -
CDP glucose 4 6 dehydratase | CDP-glucose => H2O + CDP-4-dehydro-6-deoxy-D-glucose | cytosol | 4.2.1.45 | - | -
CDP 4 dehydro 6 deoxyglucose reductase | H+ + NADH + CDP-4-dehydro-6-deoxy-D-glucose => H2O + NAD+ + CDP-4-dehydro-3-6-dideoxy-D-glucose | cytosol | - | - | -
CDP abequose synthase | H+ + NADH + CDP-4-dehydro-3-6-dideoxy-D-glucose => NAD+ + CDP-abequose | cytosol | - | - | -
Abequosyl transferase | CDP-abequose + Undecaprenyl diphosphate galactose-rhamnose-mannose => CDP + H+ + Undecaprenyl diphosphate galactose-rhamnose-mannose-abequose | cytosol | - | - | -
O-antigen Acetyl-Transferase | Acetyl-CoA + Undecaprenyl diphosphate galactose-rhamnose-mannose-abequose => CoA + Undecaprenyl diphosphate galactose-rhamnose-mannose-abequose-acetyl | cytosol | - | - | -
Glucose-1-phosphate thymidylyltransferase | DTTP + D-Glucose 1-phosphate + H+ => DTDPglucose + Diphosphate | cytosol | 2.7.7.24 | WP_092218962.1 or WP_092224758.1 | -
DTDPglucose 4,6-dehydratase | DTDPglucose => DTDP-4-dehydro-6-deoxy-D-glucose + H2O | cytosol | 4.2.1.46 | WP_092219988.1 or WP_092220498.1 or WP_092222519.1 | -
DTDP-4-dehydrorhamnose 3,5-epimerase | DTDP-4-dehydro-6-deoxy-D-glucose => DTDP-4-dehydro-6-deoxy-L-mannose | cytosol | 5.1.3.13 | WP_092220810.1 | -
UTP-glucose-1-phosphate uridylyltransferase (irreversible) | D-Glucose 1-phosphate + H+ + UTP => Diphosphate + UDPglucose | cytosol | 2.7.7.9 | WP_092225143.1 | -
UDPglucose 6-dehydrogenase | H2O + 2 NAD+ + UDPglucose => 3 H+ + 2 NADH + UDP-D-glucuronate | cytosol | 1.1.1.22 | WP_092225051.1 | -
Glutamine-fructose-6-phosphate transaminase | D-Fructose 6-phosphate + L-Glutamine => D-Glucosamine 6-phosphate + L-Glutamate | cytosol | 2.6.1.16 | WP_092221392.1 | -
Phosphoglucosamine mutase | D-Glucosamine 1-phosphate <=> D-Glucosamine 6-phosphate | cytosol | 5.4.2.10 | WP_092221514.1 | -
Glutamate racemase | D-Glutamate <=> L-Glutamate | cytosol | 5.1.1.3 | WP_092224390.1 | -
Murein D,D-carboxypeptidase (murein5px4p) (periplasm) | H2O + Two disacharide linked murein units, pentapeptide crosslinked tetrapeptide (A2pm->D-ala) (middle of chain) => D-Alanine + Two disacharide linked murein units, tetrapeptide corsslinked tetrapeptide (A2pm->D-ala) (middle of chain) | extracellular space | 3.4.16.4 | WP_092222231.1 | -
Murein D,D-carboxypeptidase (murein5px4px4p) (periplasm) | H2O + Three disacharide linked murein units (pentapeptide crosslinked tetrapeptide (A2pm->D-ala) tetrapeptide corsslinked tetrapeptide (A2pm->D-ala)) (middle of chain) => D-Alanine + Three disacharide linked murein units (tetrapeptide crosslinked tetrapeptide (A2pm->D-ala) & tetrapeptide corsslinked tetrapeptide (A2pm->D-ala)) (middle of chain) | extracellular space | 3.4.16.4 | WP_092222231.1 | -
Murein D,D-carboxypeptidase (murein5p5p) (periplasm) | H2O + Two linked disacharide pentapeptide murein units (uncrosslinked, middle of chain) => D-Alanine + Two linked disacharide pentapeptide and tetrapeptide murein units (uncrosslinked, middle of chain) | extracellular space | 3.4.16.4 | WP_092222231.1 | -
Murein D,D-carboxypeptidase (murein5p4p) (periplasm) | H2O + Two linked disacharide pentapeptide and tetrapeptide murein units (uncrosslinked, middle of chain) => D-Alanine + Two linked disacharide tetrapeptide murein units (uncrosslinked, middle of chain) | extracellular space | 3.4.16.4 | WP_092222231.1 | -
Murein D,D-carboxypeptidase (murein5p3p) (periplasm) | H2O + Two linked disacharide pentapeptide and tripeptide murein units (uncrosslinked, middle of chain) => D-Alanine + Two linked disacharide tetrapeptide and tripeptide murein units (uncrosslinked, middle of chain) | extracellular space | 3.4.16.4 | WP_092222231.1 | -
Myo-inositol 1-phosphatase | H2O + 1D-myo-Inositol 1-phosphate => Myo-Inositol + Phosphate | cytosol | 3.1.3.25 | WP_092219867.1 | -
Undecaprenyl-diphosphatase | H2O + Undecaprenyl diphosphate => H+ + Phosphate + Undecaprenyl phosphate | cytosol | - | WP_092221085.1 | -
Undecaprenol-phosphate galactosephosphotransferase | 2 H+ + Undecaprenyl phosphate + UDPgalactose => UMP + Undecaprenyl diphosphate galactose | cytosol | - | - | -
Rhamnosyl transferase | DTDP-L-rhamnose + Undecaprenyl diphosphate galactose => DTDP + H+ + Undecaprenyl diphosphate galactose-rhamnose | cytosol | - | - | -
Mannosyl transferase | GDP-D-mannose + Undecaprenyl diphosphate galactose-rhamnose => GDP + H+ + Undecaprenyl diphosphate galactose-rhamnose-mannose | cytosol | - | - | -
Undecaprenyl-diphosphatase (periplasm) | H2O + Undecaprenyl diphosphate => H+ + Phosphate + Undecaprenyl phosphate | extracellular space | - | WP_092221085.1 | -
GDP-mannose phyrophosphatase | GDP-D-mannose + H2O => GMP + 2 H+ + D-Mannose 1-phosphate | cytosol | 3.6.1.21 | - | -
Mannose-1-phosphate guanylyltransferase (GDP) | GDP + H+ + D-Mannose 1-phosphate => GDP-D-mannose + Phosphate | cytosol | 2.7.7.22 | WP_092218959.1 or WP_092221476.1 | -

Subsystem: Cell Envelope Biosynthesis